One subsystem of AGORA2 Bradyrhizobium japonicum USDA 110, a genome-scale metabolic model of Bradyrhizobium japonicum USDA 110, version 2.01: 16 reactions and 13 genes.

- 2-Octaprenyl-3-methyl-6-methoxy-1,4-benzoquinone + NADPH + O2 -> H2O + NADP+ + 2-Octaprenyl-3-methyl-5-hydroxy-6-methoxy-1,4-benzoquinone in the cytosol. oxidoreductase (EC 1.14.13.-), encoded by 224911.5.4651_17.peg.
- S-Adenosyl-L-methionine + 2-Octaprenyl-3-methyl-5-hydroxy-6-methoxy-1,4-benzoquinone <-> S-Adenosyl-L-homocysteine + Ubiquinone-8 in the cytosol. 3-demethylubiquinone-9 3-o-methyltransferase (EC 2.1.1.64), encoded by 224911.5.208_10.peg.
- 2-Demethylmenaquinone 8 + S-Adenosyl-L-methionine <-> S-Adenosyl-L-homocysteine + H+ + Menaquinone 8 in the cytosol. S-adenosylmethione:2-demthylmenaquinone methyltransferase (menaquinone 8), encoded by 224911.5.380.peg or 224911.5.785.peg or 224911.5.2212.peg or 224911.5.3630.peg.
- S-Adenosyl-L-methionine + Demethylphylloquinone <-> S-Adenosyl-L-homocysteine + H+ + phylloquinone in the cytosol. 2-heptaprenyl-1,4-naphthoquinone methyltransferase (EC 2.1.1.163) (EC 2.1.1.-), encoded by AAV28_RS38805 or AAV28_RS06320.
- 2-Demethylmenaquinol 8 + S-Adenosyl-L-methionine -> S-Adenosyl-L-homocysteine + H+ + Menaquinol 8 in the cytosol. S-adenosylmethione:2-demthylmenaquinole methyltransferase (menaquinone 8) (EC 2.1.1.163), no gene assigned.
- chorismate -> 4-hydroxybenzoate + Pyruvate in the cytosol. Chorismate pyruvate lyase (EC 4.1.3.40), no gene assigned.
- 4-hydroxybenzoate + all-trans-Octaprenyl diphosphate -> 3-Octaprenyl-4-hydroxybenzoate + Diphosphate in the cytosol. Hydroxybenzoate octaprenyltransferase (EC 2.5.1.39), encoded by 224911.5.7738_4.peg.
- 3-Octaprenyl-4-hydroxybenzoate + H+ -> 2-Octaprenylphenol + CO2 in the cytosol. Octaprenyl-hydroxybenzoate decarboxylase (EC 4.1.1.-), encoded by AAV28_RS35210 or (AAV28_RS14165 or AAV28_RS35215).
- 2-Octaprenylphenol + H+ + NADPH + O2 -> 2-Octaprenyl-6-hydroxyphenol + H2O + NADP+ in the cytosol. R04987 (EC 1.14.13.-), encoded by 224911.5.621.peg.
- 2-Octaprenyl-6-hydroxyphenol + S-Adenosyl-L-methionine -> 2-Octaprenyl-6-methoxyphenol + S-Adenosyl-L-homocysteine + H+ in the cytosol. 2-octaprenyl-6-hydroxyphenol methylase (EC 2.1.1.222, 2.1.1.64), encoded by 224911.5.208_10.peg.
- 2-Octaprenyl-6-methoxyphenol + O2 -> 2-Octaprenyl-6-methoxy-1,4-benzoquinone + H2O in the cytosol. 2-octaprenyl-6-methoxyphenol hydroxylase (EC 1.14.13.-), encoded by 224911.5.621.peg.
- 2-Octaprenyl-6-methoxyphenol + 2 ATP + 3 H2O + NAD+ -> 2-Octaprenyl-6-methoxy-1,4-benzoquinol + 2 ADP + 3 H+ + NADH + 2 phosphate in the cytosol. 2-octaprenyl-6-methoxyphenol hydroxylase (anaerobic) (EC 1.14.13.-), no gene assigned.
- 2-Octaprenyl-6-methoxy-1,4-benzoquinol + S-Adenosyl-L-methionine -> 2-Octaprenyl-3-methyl-6-methoxy- 1,4-benzoquinol + S-Adenosyl-L-homocysteine + H+ in the cytosol. 2-Octaprenyl-6-methoxy-benzoquinol methylase (EC 2.1.1.201), no gene assigned.
- 2-Octaprenyl-3-methyl-6-methoxy- 1,4-benzoquinol + 2 ATP + 3 H2O + NAD+ -> 2-Octaprenyl-3-methyl-5-hydroxy-6-methoxy-1,4-benzoquinol + 2 ADP + 3 H+ + NADH + 2 phosphate in the cytosol. 2-Octaprenyl-3-methyl-6-methoxy-1,4-benzoquinol hydroxylase (anaerobic) (EC 1.14.13.-), no gene assigned.
- 2-Octaprenyl-3-methyl-5-hydroxy-6-methoxy-1,4-benzoquinol + S-Adenosyl-L-methionine -> S-Adenosyl-L-homocysteine + H+ + Ubiquinol-8 in the cytosol. 3-Dimethylubiquinonol 3-methyltransferase (EC 2.1.1.64), no gene assigned.
- 2-Octaprenylphenol + 2 ATP + 3 H2O + NAD+ -> 2-Octaprenyl-6-hydroxyphenol + 2 ADP + 3 H+ + NADH + 2 phosphate in the cytosol. 2-Octaprenylphenol hydroxylase (anaerobic), no gene assigned.

Genes: 224911.5.4651_17.peg, 224911.5.621.peg, 224911.5.380.peg, 224911.5.785.peg, 224911.5.2212.peg, 224911.5.3630.peg, 224911.5.208_10.peg, 224911.5.7738_4.peg, AAV28_RS35210, AAV28_RS14165, AAV28_RS35215, AAV28_RS38805, AAV28_RS06320

Subsystem: Ubiquinone and other terpenoid-quinone biosynthesis